MET activates STAT3

Organism: Xenopus tropicalis
Source: Reactome R-XTR-8875791

Inferred computationally, by protein orthology, from the curated human pathway; names of forms and residue numbers follow that pathway's proteins.

Parent pathway: Signaling by MET

References, PMID: 17967179, 10558875, 9094433, 9440692, 15838885, 18779368, 16407846, 11803465

Steps in order:

(1) STAT3 binds activated MET receptor
STAT3 [cytosol] + HGF:p-Y1234,Y1235,Y1349,Y1356-MET dimer [plasma membrane] → HGF:p-4Y-MET dimer:STAT3 [plasma membrane]
Where:
  HGF:p-Y1234,Y1235,Y1349,Y1356-MET dimer = complex of 2 HGF dimer:p-Y1234,Y1235,Y1349,Y1356-MET
  HGF dimer:p-Y1234,Y1235,Y1349,Y1356-MET = complex of p-Y1234,Y1235,Y1349,Y1356-MET (met), HGF dimer
  p-Y1234,Y1235,Y1349,Y1356-MET (met): with O4'-phospho-L-tyrosine at 1234, O4'-phospho-L-tyrosine at 1235, O4'-phospho-L-tyrosine at 1349, O4'-phospho-L-tyrosine at 1356
  HGF dimer = complex of HGF(495-728), HGF(32-494)
  HGF:p-4Y-MET dimer:STAT3 = complex of STAT3, HGF:p-Y1234,Y1235,Y1349,Y1356-MET dimer
References, PMID: 9094433, 9440692
Follows, from another pathway: MET dimers autophosphorylate (in MET Receptor Activation)
Leads to: step 2

(2) MET phosphorylates STAT3
ATP [cytosol] + HGF:p-4Y-MET dimer:STAT3 [plasma membrane] → ADP [cytosol] + phospho-stat3 homologue A0A803J6M0(1-770) {O4'-phospho-L-tyrosine at 705} [cytosol] + HGF:p-Y1234,Y1235,Y1349,Y1356-MET dimer [plasma membrane]
Enzyme or catalyst: HGF:p-4Y-MET dimer:STAT3 [plasma membrane], protein tyrosine kinase activity (active unit: HGF:p-Y1234,Y1235,Y1349,Y1356-MET dimer) (EC 2.7.10.2)
References, PMID: 17967179, 9440692, 15838885, 18779368, 16407846, 11803465

Genes (3): A0A803J6M0, hgf, met